One subsystem of AGORA2 Anaerovorax odorimutans DSM 5092, a genome-scale metabolic model of Anaerovorax odorimutans DSM 5092, version 2.01: 3 reactions and 2 genes.

1. Guanine Phosphoribosyltransferase, EC 2.4.2.22, 2.4.2.7, 2.4.2.8
   Guanine + 5-Phospho-alpha-D-ribose 1-diphosphate -> GMP + Diphosphate  (cytosol)
   Genes: K292_RS0109145
   Rhea 25427; KEGG R01229; MetaNetX MNXR100409

2. Hypoxanthine Phosphoribosyltransferase (Hypoxanthine), EC 2.4.2.8
   Hypoxanthine + 5-Phospho-alpha-D-ribose 1-diphosphate -> IMP + Diphosphate  (cytosol)
   Genes: K292_RS0109145
   Rhea 17976; KEGG R01132; MetaNetX MNXR100752

3. uracil phosphoribosyltransferase, EC 2.4.2.9
   5-Phospho-alpha-D-ribose 1-diphosphate + uracil -> Diphosphate + UMP  (cytosol)
   Genes: unknown gene and K292_RS0113420
   KEGG R00966; MetaNetX MNXR105142

Subsystem: Nucleotide salvage pathway